Pyrimidine catabolism in Halomonas smyrnensis AAD6
Subsystem of EMBL GEMs Halomonas smyrnensis AAD6, a genome-scale metabolic model of Halomonas smyrnensis AAD6. It holds 3 reactions and 1 gene.
The model file names no subsystems; reactions are grouped by the subsystem or pathway that their identifiers have in BiGG, VMH, KEGG or MetaCyc, so a group may be only a fragment of its pathway.

1. Dihydropyrimidinase (5,6-dihydrouracil) (DHPM1), EC 3.5.2.2
   5,6-dihydrouracil + H2O -> H+ + N-Carbamoyl-beta-alanine  (cytosol)

2. B-ureidopropionase (UPPN), EC 3.5.1.6
   2 H+ + H2O + N-Carbamoyl-beta-alanine -> Beta-Alanine + CO2 + Ammonium  (cytosol)
   Genes: WP_016853850.1

3. Dihydrouracil dehydrogenase (NADP) (DURAD), EC 1.3.1.2
   5,6-dihydrouracil + Nicotinamide adenine dinucleotide phosphate <-> H+ + Nicotinamide adenine dinucleotide phosphate - reduced + Uracil  (cytosol)